IMP biosynthesis via de novo pathway in Trypanosoma theileri

Class: Purine metabolism. Proteins placed by automatic annotation (unreviewed entries).

Sub-pathway: 5-amino-1-(5-phospho-D-ribosyl)imidazole-4-carboxamide from 5-amino-1-(5-phospho-D-ribosyl)imidazole-4-carboxylate
Step 2 of 2: adenylosuccinate lyase (EC 4.3.2.2). Genes: TM35_000351830 (A0A1X0NMR7)
  N(6)-(1,2-dicarboxyethyl)-AMP = fumarate + AMP [RHEA:16853]
  (2S)-2-[5-amino-1-(5-phospho-beta-D-ribosyl)imidazole-4-carboxamido]succinate = 5-amino-1-(5-phospho-beta-D-ribosyl)imidazole-4-carboxamide + fumarate [RHEA:23920]
